Oxidative phosphorylation in Circinella minor

Class: Energy metabolism. Proteins placed by automatic annotation (unreviewed entries).

Member: cytochrome-c oxidase (EC 7.1.1.9). Genes: INT45_008349 (A0A8H7VLN1)
  4 Fe(II)-[cytochrome c] + O2 + 8 H(+)(in) = 4 Fe(III)-[cytochrome c] + 2 H2O + 4 H(+)(out) [RHEA:11436]
Other members. Genes: INT45_013777 (A0A8H7RWC2), INT45_002419 (A0A8H7RX11), INT45_011657 (A0A8H7RZ37), INT45_006556 (A0A8H7VH71)
